UDP-alpha-D-glucuronate biosynthesis in Devosia aurantiaca

Class: Nucleotide-sugar biosynthesis. Proteins placed by automatic annotation (unreviewed entries).

Sub-pathway: UDP-alpha-D-glucuronate from UDP-alpha-D-glucose
Step 1 of 1: UDP-glucose 6-dehydrogenase (EC 1.1.1.22). Genes: G5575_12660 (A0A6M1SSQ0)
  UDP-alpha-D-glucose + 2 NAD(+) + H2O = UDP-alpha-D-glucuronate + 2 NADH + 3 H(+) [RHEA:23596]
